Amino acids and related molecules in Spirosoma aerolatum KACC 17939
Subsystem of EMBL GEMs Spirosoma aerolatum KACC 17939, a genome-scale metabolic model of Spirosoma aerolatum KACC 17939. It holds 17 reactions and 10 genes.
The model file names no subsystems; reactions are grouped by the subsystem or pathway that their identifiers have in BiGG, VMH, KEGG or MetaCyc, so a group may be only a fragment of its pathway.

1. Tetrahydrodipicolinate acetyltransferase, EC 2.3.1.-, 2.3.1.89
   Acetyl-CoA + H2O + 2,3,4,5-Tetrahydrodipicolinate => CoA + N Acetyl L 2 amino 6 oxopimelate  (cytosol)
   Genes: WP_080056017.1

2. Acetyl L L diaminopimelate aminotransferase
   L-Glutamate + N Acetyl L 2 amino 6 oxopimelate => 2-Oxoglutarate + N6 Acetyl LL 2 6 diaminopimelate  (cytosol)

3. N6 acetyl LL 2 6 diaminoheptanedioate amidohydrolase
   H2O + N6 Acetyl LL 2 6 diaminopimelate <=> LL-2,6-Diaminoheptanedioate + Acetate  (cytosol)
   Genes: WP_080055362.1

4. Dihydroxy acid dehydratase  2 3 dihydroxy 3 methylpentanoate
   (R)-2,3-Dihydroxy-3-methylpentanoate => H2O + R 2 Oxo 3 methylpentanoate  (cytosol)
   Genes: WP_080056470.1

5. Isoleucine dehydrogenase, EC 1.4.1.20, 1.4.1.9
   H2O + L-Isoleucine + NAD+ <=> H+ + NADH + Ammonium + R 2 Oxo 3 methylpentanoate  (cytosol)

6. 3 hydroxyisobutyrate dehydrogenase
   NAD+ + 3-Hydroxy-2-methylpropanoate => H+ + NADH + 2R 2 Methyl 3 oxopropanoate  (cytosol)

7. Imidazole glycerol 3 phosphate synthase, EC 2.4.2.-, 4.1.3.-, 4.3.2.
   L-Glutamine + 5-[(5-phospho-1-deoxyribulos-1-ylamino)methylideneamino]-1-(5-phosphoribosyl)imidazole-4-carboxamide => 5-Amino-1-(5-Phospho-D-ribosyl)imidazole-4-carboxamide + D-erythro-1-(Imidazol-4-yl)glycerol 3-phosphate + L-Glutamate + 2 H+  (cytosol)
   Genes: WP_080059679.1

8. Histidinol phosphate transaminase, EC 2.6.1.9
   L-Glutamate + 3-(Imidazol-4-yl)-2-oxopropyl phosphate => 2-Oxoglutarate + H+ + L-Histidinol phosphate  (cytosol)
   Genes: WP_080059391.1

9. Methylmalonate semialdehyde dehydrogenase  acylating
   CoA + NAD+ + S Methylmalonate semialdehyde => CO2 + NADH + Propanoyl-CoA  (cytosol)
   Genes: WP_080056553.1

10. Phosphoribosyl AMP cyclohydrolase, EC 3.5.4.19
   H+ + H2O + 1-(5-Phosphoribosyl)-AMP => 1-(5-Phosphoribosyl)-5-[(5-phosphoribosylamino)methylideneamino]imidazole-4-carboxamide  (cytosol)
   Genes: WP_080053709.1

11. 5 deoxyribos 5 ylhomocysteinase, EC 4.4.1.21
   H2O + S-Ribosyl-L-homocysteine => L-Homocysteine + D-Ribose  (cytosol)

12. O succinylhomoserine lyase  methanethiol, EC 4.2.99.9
   O-Succinyl-L-homoserine + Methanethiol => H+ + L-Methionine + Succinate  (cytosol)

13. L methionine R oxide  H2O2
   Hydrogen peroxide + L-Methionine => H2O + L methionine R oxide  (cytosol)
   Genes: WP_080053720.1

14. L methionine R oxide reductase  trdrd
   Reduced thioredoxin + L methionine R oxide => H2O + L-Methionine + Oxidized thioredoxin  (cytosol)
   Genes: WP_080053720.1

15. L methionine S oxide reductase  H2O2
   Hydrogen peroxide + L-Methionine => H2O + L Methionine S oxide  (cytosol)
   Genes: WP_080059589.1

16. L methionine S oxide reductase  trdrd, EC 1.8.4.13, 1.8.4.14
   Reduced thioredoxin + L Methionine S oxide => H2O + L-Methionine + Oxidized thioredoxin  (cytosol)
   Genes: WP_080059589.1

17. Tryptophanase  L cysteine, EC 4.4.1.1, 4.4.1.28, 4.4.1.8
   L-Cysteine + H2O => H+ + Hydrogen sulfide + Ammonium + Pyruvate  (cytosol)
   Genes: WP_080059563.1